Pyrimidine metabolism - Dermatophagoides pteronyssinus (European house dust mite)
KEGG pathway dpte00240
Organism: Dermatophagoides pteronyssinus (European house dust mite) (Eukaryotes > Animals > other Arthropods > Chelicerates)
Genes are placed on KEGG's reference pathway by orthology. The organism may not use every step.
Class: Metabolism > Nucleotide metabolism

## Pyrimidine ribonucleotide biosynthesis, UMP => UDP/UTP,CDP/CTP (module M00052, complete in this genome)
(1) UMP <=> UDP. ATP + UMP <=> ADP + UDP (R00158, EC 2.7.4.14). Catalysed by UMP-CMP kinase: Cmpk (113790978), 113795382, 113796076.
(2) UDP <=> UTP. ATP + UDP <=> ADP + UTP (R00156, EC 2.7.4.6). Catalysed by nucleoside-diphosphate kinase: 113791536, awd (113799623).
(3) UTP => CTP. ATP + UTP + Ammonia <=> ADP + Orthophosphate + CTP (R00571, EC 6.3.4.2). Catalysed by CTP synthase: 113792341, Ctps (113793295). Alternatively: ATP + UTP + L-Glutamine + H2O <=> ADP + Orthophosphate + CTP + L-Glutamate (R00573, EC 6.3.4.2). Catalysed by CTP synthase: 113792341, Ctps.
(4) CTP <=> CDP. ATP + CDP <=> ADP + CTP (R00570, EC 2.7.4.6). Catalysed by nucleoside-diphosphate kinase: 113791536, awd.

## Deoxyribonucleotide biosynthesis, ADP/GDP/CDP/UDP => dATP/dGTP/dCTP/dUTP (module M00053, complete in this genome)
(1) ADP => dADP. dADP + Thioredoxin disulfide + H2O <=> Thioredoxin + ADP (R02017, EC 1.17.4.1). Catalysed by ribonucleoside-diphosphate reductase subunit M1: 113792415, 113796683, 113798110; ribonucleoside-diphosphate reductase subunit M2: RnrS (113798910).
(2) dADP => dATP. ATP + dADP <=> ADP + dATP (R01137, EC 2.7.4.6). Catalysed by nucleoside-diphosphate kinase: 113791536, awd.
(3) New starting compound: GDP => dGDP. dGDP + Thioredoxin disulfide + H2O <=> GDP + Thioredoxin (R02019, EC 1.17.4.1). Catalysed by ribonucleoside-diphosphate reductase subunit M1: 113792415, 113796683, 113798110; ribonucleoside-diphosphate reductase subunit M2: RnrS.
(4) dGDP => dGTP. ATP + dGDP <=> ADP + dGTP (R01857, EC 2.7.4.6). Catalysed by nucleoside-diphosphate kinase: 113791536, awd.
(5) New starting compound: CDP => dCDP. dCDP + Thioredoxin disulfide + H2O <=> Thioredoxin + CDP (R02024, EC 1.17.4.1). Catalysed by ribonucleoside-diphosphate reductase subunit M1: 113792415, 113796683, 113798110; ribonucleoside-diphosphate reductase subunit M2: RnrS.
(6) dCDP <=> dCTP. ATP + dCDP <=> ADP + dCTP (R02326, EC 2.7.4.6). Catalysed by nucleoside-diphosphate kinase: 113791536, awd.
(7) New starting compound: UDP => dUDP. dUDP + Thioredoxin disulfide + H2O <=> Thioredoxin + UDP (R02018, EC 1.17.4.1). Catalysed by ribonucleoside-diphosphate reductase subunit M1: 113792415, 113796683, 113798110; ribonucleoside-diphosphate reductase subunit M2: RnrS.
(8) dUDP <=> dUTP. ATP + dUDP <=> ADP + dUTP (R02331, EC 2.7.4.6). Catalysed by nucleoside-diphosphate kinase: 113791536, awd.

## Pyrimidine deoxyribonucleotide biosynthesis, UDP => dTTP (module M00938, partly present)
(1) UDP => dUDP. Reaction R02018 (113792415, 113796683, 113798110, RnrS), as in step 7 of module M00053.
(2) dUDP <=> dUTP. Reaction R02331 (113791536, awd), as in step 8 of module M00053.
(3) dUTP => dUMP. Reaction R02100. No gene is listed for this step.
(4) dUMP => dTMP. dUMP + 5,10-Methylenetetrahydrofolate <=> Dihydrofolate + dTMP (R02101, EC 2.1.1.45). Catalysed by thymidylate synthase: Ts (113790395); dihydrofolate reductase / thymidylate synthase: 113798991.
(5) dTMP => dTDP. ATP + dTMP <=> ADP + dTDP (R02094, EC 2.7.4.9). Catalysed by dTMP kinase: 113798491.
(6) dTDP <=> dTTP. ATP + dTDP <=> ADP + dTTP (R02093, EC 2.7.4.6). Catalysed by nucleoside-diphosphate kinase: 113791536, awd.

## Pyrimidine degradation, uracil => beta-alanine, thymine => 3-aminoisobutanoate (module M00046, partly present)
(1) Uracil <=> 5,6-Dihydrouracil. 5,6-Dihydrouracil + NADP+ <=> Uracil + NADPH + H+ (R00978, EC 1.3.1.2). Catalysed by dihydropyrimidine dehydrogenase (NADP+): su(r) (113799579).
(2) 5,6-Dihydrouracil <=> 3-Ureidopropionate. 5,6-Dihydrouracil + H2O <=> 3-Ureidopropionate (R02269, EC 3.5.2.2). Catalysed by dihydropyrimidinase: CRMP (113797115).
(3) 3-Ureidopropionate => beta-Alanine. Reaction R00905. No gene is listed for this step.
(4) New starting compound: Thymine <=> (R)-5,6-Dihydrothymine. (R)-5,6-Dihydrothymine + NADP+ <=> Thymine + NADPH + H+ (R01415, EC 1.3.1.2). Catalysed by dihydropyrimidine dehydrogenase (NADP+): su(r).
(5) (R)-5,6-Dihydrothymine <=> (R)-3-Ureidoisobutyrate. (R)-5,6-Dihydrothymine + H2O <=> (R)-3-Ureidoisobutyrate (R03055, EC 3.5.2.2). Catalysed by dihydropyrimidinase: CRMP.
(6) (R)-3-Ureidoisobutyrate => (R)-3-Amino-2-methylpropanoate. Reaction R04666. No gene is listed for this step.

## Further reactions
L-Glutamine => Carbamoyl phosphate. 2 ATP + L-Glutamine + HCO3- + H2O <=> 2 ADP + Orthophosphate + L-Glutamate + Carbamoyl phosphate (R00575, EC 6.3.5.5). Catalysed by carbamoyl-phosphate synthase / aspartate carbamoyltransferase / dihydroorotase: r (113795876).
Carbamoyl phosphate => N-Carbamoyl-L-aspartate. Carbamoyl phosphate + L-Aspartate <=> Orthophosphate + N-Carbamoyl-L-aspartate (R01397, EC 2.1.3.2). Catalysed by carbamoyl-phosphate synthase / aspartate carbamoyltransferase / dihydroorotase: r.
N-Carbamoyl-L-aspartate <=> (S)-Dihydroorotate. (S)-Dihydroorotate + H2O <=> N-Carbamoyl-L-aspartate (R01993, EC 3.5.2.3). Catalysed by carbamoyl-phosphate synthase / aspartate carbamoyltransferase / dihydroorotase: r.
Orotate + 5-Phospho-alpha-D-ribose 1-diphosphate <=> Orotidine 5'-phosphate. Orotidine 5'-phosphate + Diphosphate <=> Orotate + 5-Phospho-alpha-D-ribose 1-diphosphate (R01870, EC 2.4.2.10). Catalysed by uridine monophosphate synthetase: 113791675.
Orotidine 5'-phosphate => UMP. Orotidine 5'-phosphate <=> UMP + CO2 (R00965, EC 4.1.1.23). Catalysed by uridine monophosphate synthetase: 113791675.
UMP => Uridine. UMP + H2O <=> Uridine + Orthophosphate (R00963, EC 3.1.3.5). Catalysed by 5'-nucleotidase: 113795678, 113795788.
Uridine => UMP. ATP + Uridine <=> ADP + UMP (R00964, EC 2.7.1.48). Catalysed by uridine kinase: 113790338, l(2)k01209 (113795854).
Uracil <=> Pseudouridine 5'-phosphate. Uracil + D-Ribose 5-phosphate <=> Pseudouridine 5'-phosphate + H2O (R01055, EC 4.2.1.70). Catalysed by pseudouridylate synthase / pseudouridine kinase: 113791544.
Uridine => UMP. UTP + Uridine <=> UDP + UMP (R00967). Catalysed by uridine kinase: 113790338, l(2)k01209.
Uridine => UMP. GTP + Uridine <=> GDP + UMP (R00968, EC 2.7.1.48). Catalysed by uridine kinase: 113790338, l(2)k01209.
Uridine => UMP. ITP + Uridine <=> IDP + UMP (R00970). Catalysed by uridine kinase: 113790338, l(2)k01209.
Uridine <=> Uracil. Uridine + Orthophosphate <=> Uracil + alpha-D-Ribose 1-phosphate (R01876, EC 2.4.2.3). Catalysed by uridine phosphorylase: 113799599.
Uridine => UMP. dGTP + Uridine <=> dGDP + UMP (R01880). Catalysed by uridine kinase: 113790338, l(2)k01209.
Uridine => UMP. dTTP + Uridine <=> dTDP + UMP (R02097). Catalysed by uridine kinase: 113790338, l(2)k01209.
Uridine => UMP. dCTP + Uridine <=> dCDP + UMP (R02327). Catalysed by uridine kinase: 113790338, l(2)k01209.
Uridine => UMP. dUTP + Uridine <=> dUDP + UMP (R02332). Catalysed by uridine kinase: 113790338, l(2)k01209.
UDP => UMP. UDP + H2O <=> UMP + Orthophosphate (R00155, EC 3.6.1.5, 3.6.1.6). Catalysed by apyrase: 113798542; ectonucleoside triphosphate diphosphohydrolase 5/6: 113788983; soluble calcium-activated nucleotidase 1: 113794534, 113796790, 113797960; ectonucleoside triphosphate diphosphohydrolase 4: 113797804.
dUMP => dUDP. ATP + dUMP <=> ADP + dUDP (R02098, EC 2.7.4.9). Catalysed by dTMP kinase: 113798491.
dUMP => Deoxyuridine. dUMP + H2O <=> Deoxyuridine + Orthophosphate (R02102, EC 3.1.3.5, 3.1.3.89). Catalysed by 5'-nucleotidase: 113795678, 113795788; 5'-deoxynucleotidase: 113789104.
Deoxyuridine => dUMP. ATP + Deoxyuridine <=> ADP + dUMP (R02099, EC 2.7.1.145, 2.7.1.21). Catalysed by thymidine kinase: 113791188; deoxynucleoside kinase: 113789910.
Deoxyuridine <=> Uracil. Deoxyuridine + Orthophosphate <=> Uracil + 2-Deoxy-D-ribose 1-phosphate (R02484, EC 2.4.2.3). Catalysed by uridine phosphorylase: 113799599.
dTMP => Thymidine. dTMP + H2O <=> Thymidine + Orthophosphate (R01569, EC 3.1.3.5, 3.1.3.89). Catalysed by 5'-nucleotidase: 113795678, 113795788; 5'-deoxynucleotidase: 113789104.
Thymidine => dTMP. ATP + Thymidine <=> ADP + dTMP (R01567, EC 2.7.1.145, 2.7.1.21). Catalysed by thymidine kinase: 113791188; deoxynucleoside kinase: 113789910.
dTDP => dTMP. dTDP + H2O <=> dTMP + Orthophosphate (R02092, EC 3.6.1.5). Catalysed by apyrase: 113798542.
dTTP => dTDP. dTTP + H2O <=> dTDP + Orthophosphate (R02095, EC 3.6.1.5). Catalysed by apyrase: 113798542.
UTP => UDP. UTP + H2O <=> UDP + Orthophosphate (R00159, EC 3.6.1.5). Catalysed by apyrase: 113798542.
Cytidine => CMP. ATP + Cytidine <=> ADP + CMP (R00513, EC 2.7.1.48). Catalysed by uridine kinase: 113790338, l(2)k01209.
CMP => Cytidine. CMP + H2O <=> Cytidine + Orthophosphate (R00511, EC 3.1.3.5). Catalysed by 5'-nucleotidase: 113795678, 113795788.
Cytidine => CMP. UTP + Cytidine <=> UDP + CMP (R00516). Catalysed by uridine kinase: 113790338, l(2)k01209.
CMP <=> CDP. ATP + CMP <=> ADP + CDP (R00512, EC 2.7.4.14). Catalysed by UMP-CMP kinase: Cmpk, 113795382, 113796076.
CDP => CMP. CDP + H2O <=> CMP + Orthophosphate (R00514, EC 3.6.1.5). Catalysed by apyrase: 113798542.
dCTP => dCMP. dCTP + H2O <=> dCMP + Diphosphate (R01668, EC 3.6.1.12). Catalysed by dCTP diphosphatase: 113799359.
dCMP => dUMP. dCMP + H2O <=> dUMP + Ammonia (R01663, EC 3.5.4.12). Catalysed by dCMP deaminase: 113791128.
dCMP => Deoxycytidine. dCMP + H2O <=> Deoxycytidine + Orthophosphate (R01664, EC 3.1.3.5, 3.1.3.89). Catalysed by 5'-nucleotidase: 113795678, 113795788; 5'-deoxynucleotidase: 113789104.
Deoxycytidine => dCMP. ATP + Deoxycytidine <=> ADP + dCMP (R01666, EC 2.7.1.145). Catalysed by deoxynucleoside kinase: 113789910.
dCMP <=> dCDP. ATP + dCMP <=> ADP + dCDP (R01665, EC 2.7.4.14). Catalysed by UMP-CMP kinase: Cmpk, 113795382, 113796076.
2'-Deoxy-5-hydroxymethylcytidine-5'-diphosphate => 2'-Deoxy-5-hydroxymethylcytidine-5'-triphosphate. 2'-Deoxy-5-hydroxymethylcytidine-5'-diphosphate + ATP <=> 2'-Deoxy-5-hydroxymethylcytidine-5'-triphosphate + ADP (R00139, EC 2.7.4.6). Catalysed by nucleoside-diphosphate kinase: 113791536, awd.
Deoxycytidine => Deoxyuridine. Deoxycytidine + H2O <=> Deoxyuridine + Ammonia (R02485, EC 3.5.4.5). Catalysed by cytidine deaminase: 113789243.
Cytidine => CMP. GTP + Cytidine <=> GDP + CMP (R00517, EC 2.7.1.48). Catalysed by uridine kinase: 113790338, l(2)k01209.
Cytidine => CMP. dATP + Cytidine <=> dADP + CMP (R01548). Catalysed by uridine kinase: 113790338, l(2)k01209.
Cytidine => Uridine. Cytidine + H2O <=> Uridine + Ammonia (R01878, EC 3.5.4.5). Catalysed by cytidine deaminase: 113789243.
Cytidine => CMP. dGTP + Cytidine <=> dGDP + CMP (R02091). Catalysed by uridine kinase: 113790338, l(2)k01209.
Cytidine => CMP. dCTP + Cytidine <=> dCDP + CMP (R02371). Catalysed by uridine kinase: 113790338, l(2)k01209.
Cytidine => CMP. dUTP + Cytidine <=> dUDP + CMP (R02372). Catalysed by uridine kinase: 113790338, l(2)k01209.
CTP => CDP. CTP + H2O <=> CDP + Orthophosphate (R00569, EC 3.6.1.5). Catalysed by apyrase: 113798542.
Pseudouridine => Pseudouridine 5'-phosphate. ATP + Pseudouridine <=> ADP + Pseudouridine 5'-phosphate (R03315, EC 2.7.1.83). Catalysed by pseudouridylate synthase / pseudouridine kinase: 113791544.

## Compounds on the reference map, across all species
UDP; DNA; RNA; CMP; CTP; L-Glutamine; UTP; Urea; beta-Alanine; UMP; Uracil; CDP; 5-Phospho-alpha-D-ribose 1-diphosphate; Carbamoyl phosphate; Thymine; Thymidine; 3-Oxopropanoate; dCMP; Orotate; Uridine; (S)-Dihydroorotate; dTDP; dTMP; dUMP; Cytosine; Malonate; 5,6-Dihydrouracil; N-Carbamoyl-L-aspartate; dCTP; dTTP; dUTP; Cytidine; Deoxyuridine; 2-Deoxy-D-ribose 1-phosphate; dCDP; Barbiturate; Deoxycytidine; 3',5'-Cyclic CMP; 3-Hydroxypropanoate; Orotidine 5'-phosphate; Pseudouridine 5'-phosphate; (R)-3-Amino-2-methylpropanoate; dUDP; 3'-UMP; Carbamate; Pseudouridine; Methylmalonate; 2',3'-Cyclic CMP; 2',3'-Cyclic UMP; 5-Methylcytosine; 3-Ureidopropionate; 5-Hydroxymethyldeoxycytidylate; 5-Methylbarbiturate; 3'-CMP; P1,P4-Bis(5'-uridyl) tetraphosphate; 2'-Deoxy-5-hydroxymethylcytidine-5'-diphosphate; 2'-Deoxy-5-hydroxymethylcytidine-5'-triphosphate; 3-Oxo-3-ureidopropanoate; (Z)-3-Ureidoacrylate peracid; (Z)-3-Peroxyaminoacrylate; Aminoacrylate; Ureidoacrylate; 3-Oxo-3-ureidoisobutyrate; (R)-5,6-Dihydrothymine; (R)-3-Ureidoisobutyrate; 3',5'-Cyclic UMP

## Modules complete in this genome
Pyrimidine ribonucleotide biosynthesis, UMP => UDP/UTP,CDP/CTP (M00052)
Deoxyribonucleotide biosynthesis, ADP/GDP/CDP/UDP => dATP/dGTP/dCTP/dUTP (M00053)

## Related pathways
Pentose phosphate pathway; Arginine biosynthesis; Alanine, aspartate and glutamate metabolism; Valine, leucine and isoleucine degradation; beta-Alanine metabolism
